Regulon: ORGLA03G0138900 targets
Species: Oryza glaberrima
Database: PlantRegMap
Method: promoter motif matches that lie in conserved elements or pass the FunTFBS conservation filter

Targets with a functional binding site (FunTFBS) (10):
EPlOGLG00000001376, EPlOGLG00000002474, EPlOGLG00000010157, EPlOGLG00000015583, EPlOGLG00000015584, EPlOGLG00000026604, EPlOGLG00000032710, ORGLA01G0289700, ORGLA05G0198300, ORGLA11G0047500

Targets with a motif in a conserved element (56):
EPlOGLG00000001096, EPlOGLG00000004376, EPlOGLG00000005984, EPlOGLG00000008446, EPlOGLG00000008454, EPlOGLG00000010328, EPlOGLG00000011019, EPlOGLG00000014234, EPlOGLG00000014332, EPlOGLG00000014617, EPlOGLG00000016271, EPlOGLG00000017540, EPlOGLG00000018327, EPlOGLG00000019147, EPlOGLG00000021508, EPlOGLG00000021571, EPlOGLG00000021821, EPlOGLG00000021852, EPlOGLG00000023538, EPlOGLG00000024050, EPlOGLG00000025707, EPlOGLG00000027399, EPlOGLG00000027671, EPlOGLG00000028560, EPlOGLG00000028656,
EPlOGLG00000029968, EPlOGLG00000030042, EPlOGLG00000032555, EPlOGLG00000032664, EPlOGLG00000035299, EPlOGLG00000036114, EPlOGLG00000036230, EPlOGLG00000038194, EPlOGLG00000038940, ORGLA01G0186400, ORGLA01G0373000, ORGLA02G0184000, ORGLA02G0214200, ORGLA02G0249900, ORGLA02G0261800, ORGLA03G0046900, ORGLA03G0255600, ORGLA04G0119300, ORGLA04G0178000, ORGLA04G0251000, ORGLA05G0079400, ORGLA05G0244900, ORGLA05G0247900, ORGLA06G0210900, ORGLA07G0169100,
ORGLA08G0061900, ORGLA09G0162100, ORGLA10G0009100, ORGLA10G0084500, ORGLA11G0130900, ORGLA12G0017800
